Tetrahydrofolate interconversion in Algibacter lectus

Class: One-carbon metabolism. Proteins placed by automatic annotation (unreviewed entries).

Member: glycine hydroxymethyltransferase (EC 2.1.2.1). Genes: glyA (DFQ06_0937, A0A090VJZ9)
  (6R)-5,10-methylene-5,6,7,8-tetrahydrofolate + glycine + H2O = (6S)-5,6,7,8-tetrahydrofolate + L-serine [RHEA:15481]
Member: methylenetetrahydrofolate reductase (NADH) (EC 1.5.1.54); methylenetetrahydrofolate reductase [NAD(P)H] (EC 1.5.1.20). Genes: DFQ06_1616 (A0A090WVC9)
  (6S)-5-methyl-5,6,7,8-tetrahydrofolate + NAD(+) = (6R)-5,10-methylene-5,6,7,8-tetrahydrofolate + NADH + H(+) [RHEA:19821]
Member: methenyltetrahydrofolate cyclohydrolase (EC 3.5.4.9); methylenetetrahydrofolate dehydrogenase (NADP(+)) (EC 1.5.1.5). Genes: folD (DFQ06_3529, A0A4R8M9R1)
  (6R)-5,10-methenyltetrahydrofolate + H2O = (6R)-10-formyltetrahydrofolate + H(+) [RHEA:23700]
  (6R)-5,10-methylene-5,6,7,8-tetrahydrofolate + NADP(+) = (6R)-5,10-methenyltetrahydrofolate + NADPH [RHEA:22812]
